L-proline degradation into L-glutamate in Algibacter lectus

Class: Amino-acid degradation. Proteins placed by automatic annotation (unreviewed entries).

Sub-pathway: L-glutamate from L-proline
Step 2 of 2: L-glutamate gamma-semialdehyde dehydrogenase (EC 1.2.1.88). Genes: DFQ06_1578 (A0A4R8MFF5)
  L-glutamate 5-semialdehyde + NAD(+) + H2O = L-glutamate + NADH + 2 H(+) [RHEA:30235]
